EMBL GEMs Gulbenkiania indica DSM 17901: Tyrosine, Tryptophan, and Phenylalanine Metabolism
Organism: Gulbenkiania indica DSM 17901
20 reactions and 28 genes.
The model file names no subsystems; reactions are grouped by the subsystem or pathway that their identifiers have in BiGG, VMH, KEGG or MetaCyc, so a group may be only a fragment of its pathway.

reaction | equation | compartment | EC | gene rule | PMID
DDPA: 3-deoxy-D-arabino-heptulosonate 7-phosphate synthetase | D-Erythrose 4-phosphate + H2O + Phosphoenolpyruvate => 2-Dehydro-3-deoxy-D-arabino-heptonate 7-phosphate + Phosphate | cytosol | 2.5.1.54 | WP_054285614.1 or WP_054285835.1 | -
DHQS: 3-dehydroquinate synthase | 2-Dehydro-3-deoxy-D-arabino-heptonate 7-phosphate => 3-Dehydroquinate + Phosphate | cytosol | 4.2.3.4 | WP_055433280.1 | -
DHQTi: 3-dehydroquinate dehydratase, irreversible | 3-Dehydroquinate => 3-Dehydroshikimate + H2O | cytosol | 4.2.1.10 | WP_054285523.1 | -
SHK3Dr: Shikimate dehydrogenase | 3-Dehydroshikimate + H+ + NADPH <=> NADP+ + Shikimate | cytosol | 1.1.1.282 | WP_054284591.1 | -
SHKK: Shikimate kinase | ATP + Shikimate => ADP + H+ + Shikimate 5-phosphate | cytosol | 2.7.1.71 | WP_082446337.1 | -
PSCVT: 3-phosphoshikimate 1-carboxyvinyltransferase | Phosphoenolpyruvate + Shikimate 5-phosphate <=> 5-O-(1-Carboxyvinyl)-3-phosphoshikimate + Phosphate | cytosol | 2.5.1.19 | WP_055433065.1 or WP_055433067.1 | -
CHORS: Chorismate synthase | 5-O-(1-Carboxyvinyl)-3-phosphoshikimate => Chorismate + Phosphate | cytosol | 4.2.3.5 | WP_055434448.1 | -
ANS: Anthranilate synthase | Chorismate + L-Glutamine => Anthranilate + L-Glutamate + H+ + Pyruvate | cytosol | 4.1.3.27 | (WP_054286404.1 and WP_055433408.1) or (WP_054286404.1 and WP_055433733.1) | -
ANPRT: Anthranilate phosphoribosyltransferase | Anthranilate + 5-Phospho-alpha-D-ribose 1-diphosphate => Diphosphate + N-(5-Phospho-D-ribosyl)anthranilate | cytosol | 2.4.2.18 | WP_055433732.1 | -
PRAIi: Phosphoribosylanthranilate isomerase (irreversible) | N-(5-Phospho-D-ribosyl)anthranilate => 1-(2-Carboxyphenylamino)-1-deoxy-D-ribulose 5-phosphate | cytosol | 5.3.1.24 | WP_055433791.1 | -
IGPS: Indole-3-glycerol-phosphate synthase | 1-(2-Carboxyphenylamino)-1-deoxy-D-ribulose 5-phosphate + H+ => C'-(3-Indolyl)-glycerol 3-phosphate + CO2 + H2O | cytosol | 4.1.1.48 | WP_055433698.1 | -
TRPS1: Tryptophan synthase (indoleglycerol phosphate) | C'-(3-Indolyl)-glycerol 3-phosphate + L-Serine => Glyceraldehyde 3-phosphate + H2O + L-Tryptophan | cytosol | 4.2.1.20 | WP_054285988.1 and WP_054285989.1 | -
TRPAS2: Tryptophanase (L-tryptophan) | H2O + L-Tryptophan <=> Indole + Ammonium + Pyruvate | cytosol | 4.1.99.1 | WP_055434438.1 | -
TRPS2: Tryptophan synthase (indole) | Indole + L-Serine => H2O + L-Tryptophan | cytosol | 4.2.1.20 | WP_054285988.1 | -
TRPS3: Tryptophan synthase (indoleglycerol phosphate) | C'-(3-Indolyl)-glycerol 3-phosphate => Glyceraldehyde 3-phosphate + Indole | cytosol | 4.2.1.20 | WP_054285989.1 | -
PHETA1: Phenylalanine transaminase | 2-Oxoglutarate + L-Phenylalanine <=> L-Glutamate + Phenylpyruvate | cytosol | 2.6.1.9 | WP_054285388.1 or WP_054285500.1 or WP_054286062.1 or WP_055433350.1 or WP_055433799.1 or WP_055433819.1 or WP_055433895.1 or WP_055434090.1 or WP_055434151.1 | -
TYRTA: Tyrosine transaminase | 2-Oxoglutarate + L-Tyrosine <=> 3-(4-Hydroxyphenyl)pyruvate + L-Glutamate | cytosol | 2.6.1.1, 2.6.1.5, 2.6.1.57 | WP_054285388.1 or WP_054285500.1 or WP_054286062.1 or WP_055433350.1 or WP_055433819.1 or WP_055433895.1 or WP_055434151.1 | -
CHORM: Chorismate mutase | Chorismate => Prephenate | cytosol | 5.4.99.5 | WP_054285835.1 or WP_055434153.1 | -
PPND: Prephenate dehydrogenase | NAD+ + Prephenate => 3-(4-Hydroxyphenyl)pyruvate + CO2 + NADH | cytosol | 1.3.1.12 | WP_055433067.1 | -
PPNDH: Prephenate dehydratase | H+ + Prephenate => CO2 + H2O + Phenylpyruvate | cytosol | 4.2.1.91 | WP_055434153.1 | -